AGORA2 Afipia birgiae 34632: Beta-alanine metabolism
Organism: Afipia birgiae 34632
6 reactions and 9 genes.

reaction | equation | compartment | EC | gene rule | PMID
3-Hydroxyisobutyryl-Coenzyme A Hydrolase | 3-hydroxypropanoyl-CoA(4-) + H2O → 3-hydroxypropionate + CoA + H+ | cytosol | 3.1.2.4 | g.25402.CDS.2747 | -
Aminobutyraldehyde Dehydrogenase | 4-Aminobutanal + H2O + NAD+ → 4-Aminobutanoate + 2 H+ + NADH | cytosol | 1.2.1.-, 1.2.1.19, 1.2.1.3 | (g.25402.CDS.4804 or g.25402.CDS.987 or g.25402.CDS.1457 or g.25402.CDS.767 or g.25402.CDS.706) or g.25402.CDS.4596 | -
4-Aminobutyraldehyde:nad[c]+ oxidoreductase | 4-Aminobutanal + H2O + NADP+ ⇌ 4-Aminobutanoate + 2 H+ + NADPH | cytosol | 1.2.1.3 | g.25402.CDS.706 or g.25402.CDS.767 or g.25402.CDS.1457 or g.25402.CDS.987 or g.25402.CDS.4804 | -
Aspartate 1-Decarboxylase | L-aspartate + H+ → beta-alanine + CO2 | cytosol | 4.1.1.11, 4.1.1.15 | 1197906.5.738.peg | -
B-alanine-pyruvate aminotransferase | beta-alanine + Pyruvate ⇌ L-alanine + 3-oxopropanoate | cytosol | 2.6.1.18 | g.25402.CDS.375 | -
Beta-Aminopropion Aldehyde:NAD+ Oxidoreductase | beta-Aminopropion aldehyde + H2O + NAD+ → beta-alanine + 2 H+ + NADH | cytosol | - | g.25402.CDS.1457 or g.25402.CDS.4804 or g.25402.CDS.987 or g.25402.CDS.767 or g.25402.CDS.706 | -